Fatty acid activation in Flavihumibacter petaseus NBRC 106054
Subsystem of EMBL GEMs Flavihumibacter petaseus NBRC 106054, a genome-scale metabolic model of Flavihumibacter petaseus NBRC 106054. It holds 5 reactions and 3 genes.
The model file names no subsystems; reactions are grouped by the subsystem or pathway that their identifiers have in BiGG, VMH, KEGG or MetaCyc, so a group may be only a fragment of its pathway.

1. Fatty acid  CoA ligase  hexadecanoate, EC 6.2.1.3
   ATP + CoA + Hexadecanoate (n-C16:0) => AMP + Palmitoyl-CoA (n-C16:0CoA) + Diphosphate  (cytosol)
   Genes: WP_046367311.1 or WP_046367316.1 or WP_046367648.1

2. Fatty acid  CoA ligase  hexadecenoate
   ATP + CoA + Hexadecenoate (n-C16:1) => AMP + Hexadecenoyl-CoA (n-C16:1CoA) + Diphosphate  (cytosol)
   Genes: WP_046367311.1 or WP_046367316.1

3. Fatty acid  CoA ligase  octadecanoate, EC 6.2.1.3
   ATP + CoA + Octadecanoate (n-C18:0) => AMP + Diphosphate + Stearoyl-CoA (n-C18:0CoA)  (cytosol)
   Genes: WP_046367311.1

4. Fatty acid  CoA ligase  octadecenoate
   ATP + CoA + Octadecenoate (n-C18:1) => AMP + Octadecenoyl-CoA (n-C18:1CoA) + Diphosphate  (cytosol)
   Genes: WP_046367311.1 or WP_046367316.1

5. Fatty-acid--CoA ligase (octanoate), EC 6.2.1.3
   ATP + CoA + Octanoate (n-C8:0) => AMP + Octanoyl-CoA (n-C8:0CoA) + Diphosphate  (cytosol)
   Genes: WP_046367311.1

Genes: WP_046367311.1, WP_046367316.1, WP_046367648.1